CSF1R: predicted functional interactions
Reactome functional interaction network. Organism: Homo sapiens.

- CSF1R has a predicted functional interaction (classifier score) with AIF1 (0.88), ARHGAP9 (0.93), C1QA (0.90), C1QB (0.92), C1QC (0.91), CCR1 (0.91), CCR5 (0.89), CD14 (0.89), CD163 (0.91), CD180 (0.91), CD300C (0.88), CD33 (0.89), CD4 (0.95), CD53 (0.90), CLEC4A (0.89), CORO1A (0.90), CYBB (0.89), EPHA2 (0.90), EVI2B (0.90), FCER1G (0.92), FCGR1A (0.94), FCGR1BP (0.89), FCGR2A (0.93), FCGR2B (0.89), FCGR3A (0.93), FERMT3 (0.94), FPR3 (0.90), GPR34 (0.93), GPR65 (0.89), IL10RA (0.90), IL12RB1 (0.88), KIT (0.94), LAIR1 (0.88), LCP2 (0.89), LILRA1 (0.88), LILRB1 (0.89), LILRB2 (0.92), MPEG1 (0.96), NOS2 (0.88), P2RY13 (0.95), PDGFRB (0.97), PIK3R2 (0.93), PIK3R5 (0.88), PILRA (0.89), PLEK (0.90), PTPN7 (0.88), PTPRC (0.93), RNASE6 (0.89), SLA (0.90), SOCS1 (0.93), SPI1 (0.90), STAB1 (0.88), TASL (0.89), TLR8 (0.89), TNFAIP8L2 (0.89), TNFSF8 (0.89), VSIG4 (0.94).